# Protein biosynthesis > translation elongation > eEF2 mRNA-translocation factor activity > regulatory eEF2 diphthamide-modification > diphthamide biosynthesis protein (DPH2)

Organism: Triticum dicoccoides
Source: MapMan bin assignment (PLAZA 5.0)

Genes assigned to this bin (1):
- TRIDC4BG012920

Identifier: 17.5.2.2.2
Parent bin: Protein biosynthesis > translation elongation > eEF2 mRNA-translocation factor activity > regulatory eEF2 diphthamide-modification
